AMP biosynthesis via de novo pathway in Faecalibacterium hattorii

Class: Purine metabolism. Proteins placed by automatic annotation (unreviewed entries).

Sub-pathway: AMP from IMP
Step 1 of 2: adenylosuccinate synthase (EC 6.3.4.4). Genes: purA (C4N23_10715, A0A329UAK9), purA (C4N23_04775, A0A329UP85)
  IMP + L-aspartate + GTP = N(6)-(1,2-dicarboxyethyl)-AMP + GDP + phosphate + 2 H(+) [RHEA:15753]
Step 2 of 2: adenylosuccinate lyase (EC 4.3.2.2). Genes: C4N23_12485 (A0A329U5M2)
  (2S)-2-[5-amino-1-(5-phospho-beta-D-ribosyl)imidazole-4-carboxamido]succinate = 5-amino-1-(5-phospho-beta-D-ribosyl)imidazole-4-carboxamide + fumarate [RHEA:23920]
  N(6)-(1,2-dicarboxyethyl)-AMP = fumarate + AMP [RHEA:16853]
